Oxidative phosphorylation in Novosphingobium olei

Class: Energy metabolism. Proteins placed by automatic annotation (unreviewed entries).

Member: cytochrome-c oxidase (EC 7.1.1.9). Genes: ctaD (HHL27_02615, A0A7Y0BLA9), ccoN (HHL27_10680, A0A7Y0BPF8)
  4 Fe(II)-[cytochrome c] + O2 + 8 H(+)(in) = 4 Fe(III)-[cytochrome c] + 2 H2O + 4 H(+)(out) [RHEA:11436]
Other members. Genes: HHL27_06685 (A0A7Y0BMR9), ccoP (HHL27_10665, A0A7Y0BPJ9)
